A KEGG organism pathway
Organism: Gordonia terrae (Prokaryotes > Bacteria > Actinomycetota > Gordonia)
Projected from a reference pathway through KEGG orthologs, so not all of it need apply to this organism.

## Reaction sequence 1
1) Acetyl-CoA <=> Acetyl phosphate. Acetyl-CoA + Orthophosphate <=> CoA + Acetyl phosphate (R00230, EC 2.3.1.8). Catalysed by phosphate acetyltransferase: BCM27_22790.
2) Acetyl phosphate <=> Acetate. ATP + Acetate <=> ADP + Acetyl phosphate (R00315, EC 2.7.2.1). Catalysed by acetate kinase: BCM27_22785.

## Reaction sequence 2 (genes listed for only part of it)
1) Acetyl-CoA => Pyruvate. Reaction R01196 or R10866. No gene is listed for this step.
2) Pyruvate => Phosphoenolpyruvate. ATP + Pyruvate + Orthophosphate <=> AMP + Phosphoenolpyruvate + Diphosphate (R00206, EC 2.7.9.1). Catalysed by pyruvate, orthophosphate dikinase: BCM27_22030, BCM27_24190.
3) Phosphoenolpyruvate => Oxaloacetate. Orthophosphate + Oxaloacetate <=> H2O + Phosphoenolpyruvate + CO2 (R00345, EC 4.1.1.31). Catalysed by phosphoenolpyruvate carboxylase: BCM27_12200.
Alternative to steps 2-3: Pyruvate => Oxaloacetate. ATP + Pyruvate + HCO3- <=> ADP + Orthophosphate + Oxaloacetate (R00344, EC 6.4.1.1). Catalysed by pyruvate carboxylase: BCM27_09375, BCM27_18650, BCM27_24130.
4) Oxaloacetate => (S)-Malate. (S)-Malate + NAD+ <=> Oxaloacetate + NADH + H+ (R00342, EC 1.1.1.37). Catalysed by malate dehydrogenase: BCM27_14090.
5) (S)-Malate <=> Fumarate. (S)-Malate <=> Fumarate + H2O (R01082, EC 4.2.1.2). Catalysed by fumarate hydratase, class I: BCM27_08720; fumarate hydratase, class II: aspA (BCM27_08715).
6) Fumarate <=> Succinate. Quinone + Succinate <=> Hydroquinone + Fumarate (R02164, EC 1.3.5.1). Catalysed by succinate dehydrogenase flavoprotein subunit: BCM27_09185, BCM27_14855, BCM27_24600; succinate dehydrogenase iron-sulfur subunit: BCM27_09180, BCM27_14850; succinate dehydrogenase cytochrome b subunit: BCM27_09195; succinate dehydrogenase membrane anchor subunit: BCM27_09190.
7) Succinate => Succinyl-CoA. ATP + Succinate + CoA <=> ADP + Orthophosphate + Succinyl-CoA (R00405, EC 6.2.1.5). Catalysed by succinyl-CoA synthetase alpha subunit: BCM27_07260; succinyl-CoA synthetase beta subunit: BCM27_07255.
8) Succinyl-CoA => 2-Oxoglutarate. Reaction R01197. No gene is listed for this step.
9) 2-Oxoglutarate => Isocitrate. Isocitrate + NADP+ <=> 2-Oxoglutarate + CO2 + NADPH + H+ (R00267, EC 1.1.1.42). Catalysed by isocitrate dehydrogenase: BCM27_21155.
10) Isocitrate => cis-Aconitate. Isocitrate <=> cis-Aconitate + H2O (R01900, EC 4.2.1.3). Catalysed by aconitate hydratase A / 2-methylisocitrate dehydratase: acnA (BCM27_12360), BCM27_24945.
11) cis-Aconitate => Citrate. Citrate <=> cis-Aconitate + H2O (R01325, EC 4.2.1.3). Catalysed by aconitate hydratase A / 2-methylisocitrate dehydratase: acnA, BCM27_24945.
12) Citrate => (3S)-Citryl-CoA. Reaction R01322. No gene is listed for this step.
13) (3S)-Citryl-CoA => Oxaloacetate + Acetyl-CoA. Reaction R00354. No gene is listed for this step.

## Reaction sequence 3 (genes listed for only part of it)
1) Acetyl-CoA => Pyruvate. Reaction R01196. No gene is listed for this step.
2) Pyruvate => Phosphoenolpyruvate. Reaction R00199. No gene is listed for this step.
3) Phosphoenolpyruvate => Oxaloacetate. Reaction R00345 (BCM27_12200), as in step 3 of reaction sequence 2.
4) Oxaloacetate => (S)-Malate. Reaction R00342 (BCM27_14090), as in step 4 of reaction sequence 2.
5) (S)-Malate <=> Fumarate. Reaction R01082 (BCM27_08720, aspA), as in step 5 of reaction sequence 2.
6) Fumarate <=> Succinate. Reaction R02164 (BCM27_09185, BCM27_14855, BCM27_24600, BCM27_09180, BCM27_14850, BCM27_09195, BCM27_09190), as in step 6 of reaction sequence 2.
7) Succinate => Succinyl-CoA. Reaction R00405 (BCM27_07260, BCM27_07255), as in step 7 of reaction sequence 2.
8) Succinyl-CoA => Succinate semialdehyde. Reaction R09280. No gene is listed for this step.
9) Succinate semialdehyde => 4-Hydroxybutanoic acid. 4-Hydroxybutanoic acid + NADP+ <=> Succinate semialdehyde + H+ + NADPH (R09281, EC 1.1.1.-). Catalysed by succinate semialdehyde reductase (NADPH): BCM27_24145.
10) 4-Hydroxybutanoic acid => 4-Hydroxybutyryl-CoA. Reaction R09279. No gene is listed for this step.
11) 4-Hydroxybutyryl-CoA => Crotonoyl-CoA. 4-Hydroxybutyryl-CoA <=> Crotonoyl-CoA + H2O (R10782, EC 4.2.1.120). Catalysed by 4-hydroxybutyryl-CoA dehydratase / vinylacetyl-CoA-Delta-isomerase: BCM27_04235.
12) Crotonoyl-CoA => (S)-3-Hydroxybutanoyl-CoA. Reaction R03026. No gene is listed for this step.
13) (S)-3-Hydroxybutanoyl-CoA => Acetoacetyl-CoA. Reaction R01975. No gene is listed for this step.
14) Acetoacetyl-CoA => Acetyl-CoA. 2 Acetyl-CoA <=> CoA + Acetoacetyl-CoA (R00238, EC 2.3.1.9). Catalysed by acetyl-CoA C-acetyltransferase: BCM27_04600, BCM27_04915, BCM27_07985, BCM27_08520, BCM27_10125, BCM27_17180, BCM27_17610, BCM27_17630, BCM27_17730, BCM27_18935, BCM27_20440, BCM27_21640, BCM27_22405, BCM27_22950, BCM27_23320.

## Further reactions
Acetyl-CoA => Malonyl-CoA. ATP + Acetyl-CoA + HCO3- <=> ADP + Orthophosphate + Malonyl-CoA (R00742, EC 6.4.1.2). Catalysed by acetyl-CoA carboxylase biotin carboxyl carrier protein: BCM27_18200.
(S)-Methylmalonyl-CoA => (R)-Methylmalonyl-CoA. (R)-Methylmalonyl-CoA <=> (S)-Methylmalonyl-CoA (R02765, EC 5.1.99.1). Catalysed by methylmalonyl-CoA/ethylmalonyl-CoA epimerase: BCM27_10120.
(R)-Methylmalonyl-CoA <=> Succinyl-CoA (R00833, EC 5.4.99.2). Catalysed by methylmalonyl-CoA mutase: BCM27_12445, BCM27_12450.
2-Methylfumaryl-CoA <=> 3-Methylfumaryl-CoA (R09283, EC 5.4.1.3). Catalysed by 2-methylfumaryl-CoA isomerase: BCM27_21700.
10-Formyltetrahydrofolate => 5,10-Methenyltetrahydrofolate. 5,10-Methenyltetrahydrofolate + H2O <=> 10-Formyltetrahydrofolate + H+ (R01655, EC 3.5.4.9). Catalysed by methylenetetrahydrofolate dehydrogenase (NADP+) / methenyltetrahydrofolate cyclohydrolase: BCM27_09095.
5,10-Methenyltetrahydrofolate => 5,10-Methylenetetrahydrofolate. 5,10-Methylenetetrahydrofolate + NADP+ <=> 5,10-Methenyltetrahydrofolate + NADPH (R01220, EC 1.5.1.5). Catalysed by methylenetetrahydrofolate dehydrogenase (NADP+) / methenyltetrahydrofolate cyclohydrolase: BCM27_09095.
5,10-Methylenetetrahydrofolate => 5-Methyltetrahydrofolate. 5-Methyltetrahydrofolate + NAD+ <=> 5,10-Methylenetetrahydrofolate + NADH + H+ (R07168, EC 1.5.1.54). Catalysed by methylenetetrahydrofolate reductase (NADH): BCM27_15525.
Acetate => Acetyl-CoA. ATP + Acetate + CoA <=> AMP + Diphosphate + Acetyl-CoA (R00235, EC 6.2.1.1). Catalysed by acetyl-CoA synthetase: BCM27_00775, BCM27_02945.

Name of this pathway: Carbon fixation pathways in prokaryotes - Gordonia terrae
KEGG pathway gta00720
Class: Metabolism > Energy metabolism

## Modules complete in this genome
Phosphate acetyltransferase-acetate kinase pathway, acetyl-CoA => acetate (M00579)
